EMBL GEMs Aureimonas frigidaquae JCM 14755: Glycine, serine, alanine, and threonine metabolism
Organism: Aureimonas frigidaquae JCM 14755
4 reactions and 5 genes.
The model file names no subsystems; reactions are grouped by the subsystem or pathway that their identifiers have in BiGG, VMH, KEGG or MetaCyc, so a group may be only a fragment of its pathway.

reaction | equation | compartment | EC | gene rule | PMID
Glycine C acetyltransferase  irreversible | L-2-Amino-3-oxobutanoate + CoA -> Acetyl-CoA + Glycine | cytosol | 2.3.1.37 | WP_062228665.1 | -
HSDx | L-Homoserine + NAD+ <-> L-Aspartate 4-semialdehyde + H+ + NADH | cytosol | 1.1.1.3 | WP_062229124.1 | -
L-allo-Threonine Aldolase | L-Allo-threonine -> Acetaldehyde + Glycine | cytosol | 4.1.2.5 | WP_062227686.1 or WP_062229198.1 | -
Threonine aldolase | L-Threonine -> Acetaldehyde + Glycine | cytosol | 4.1.2.5 | WP_062226499.1 or WP_062227686.1 or WP_062229198.1 | -